ethylene biosynthesis from methionine

Organism: Solanum lycopersicum
Source: LycoCyc Gramene table (computationally predicted pathway/genome database)

Identifier: ETHYL-PWY
Synonyms: ethene biosynthesis from methionine
Pathway class: Ethene Biosynthesis
Evidence in the reference record: experimental
References: PMID 19947911

Summary (from the reference record of this pathway):
General Information: Bacteria, fungi, and plants produce ethylene. In plants, ethylene is an important hormone that regulates plant growth and development. It is well-known as a fruit-ripening hormone and is biologically active in trace amounts. Ethylene also plays a general role as a growth inhibitor in promoting leaf and flower senescence and abscission. In plants, methionine is the only known precursor of ethylene biosynthesis. Ethylene is synthesized from methionine through intermediates S-adenosyl-methionine (SAM) and aminocyclopropane-carboxylate (ACC). Ethylene synthesis can be induced by environmental stress and other plant growth hormones such as auxin. Its production and action can be inhibited by specific ethylene inhibitors such as silver and high concentration of CO2.

Reaction steps:
1. ATP + L-methionine + H2O => S-adenosyl-L-methionine + phosphate + diphosphate (EC 2.5.1.6; S-ADENMETSYN-RXN)
   enzyme: methionine adenosyltransferase, encoded by SGN-U580903, SGN-U577991, SGN-U593578, SGN-U592482, SGN-U590653, SGN-U590701, SGN-U593132, SGN-U580893, SGN-U592915, SGN-U580783, SGN-U591618, SGN-U593223, SGN-U591910, SGN-U580634
2. S-adenosyl-L-methionine => H+ + S-methyl-5'-thioadenosine + 1-aminocyclopropane-1-carboxylate (EC 4.4.1.14; 4.4.1.14-RXN)
   enzyme: 1-aminocyclopropane-1-carboxylate synthase, encoded by SGN-U563404, SGN-U583842, SGN-U565888, SGN-U566233, SGN-U565889, SGN-U589568, SGN-U565891, SGN-U589569, SGN-U583840, SGN-U595183, SGN-U565890, SGN-U583843, SGN-U567978
   enzyme: 1-aminocyclopropane-1-carboxylate synthase 4, encoded by SGN-U583839
3. H+ + L-ascorbate + 1-aminocyclopropane-1-carboxylate + dioxygen => 2 H2O + ethene + dehydroascorbate + hydrogen cyanide + CO2 (EC 1.14.17.4; ETHYL-RXN)
   enzyme: 1-aminocyclopropane-1-carboxylate oxidase, encoded by SGN-U579104, SGN-U580792, SGN-U598001, SGN-U581328, SGN-U579250, SGN-U578701, SGN-U577468, SGN-U590447, SGN-U578607, SGN-U590986, SGN-U580531, SGN-U568205, SGN-U565391, SGN-U577773, SGN-U577865
   enzyme: 1-aminocyclopropane-1-carboxylate oxidase 1, encoded by SGN-U564993

Genes (44): SGN-U580903, SGN-U577991, SGN-U593578, SGN-U592482, SGN-U590653, SGN-U590701, SGN-U593132, SGN-U580893, SGN-U592915, SGN-U580783, SGN-U591618, SGN-U593223, SGN-U591910, SGN-U580634, SGN-U563404, SGN-U583842, SGN-U565888, SGN-U566233, SGN-U565889, SGN-U589568, SGN-U565891, SGN-U589569, SGN-U583840, SGN-U595183, SGN-U565890, SGN-U583839, SGN-U583843, SGN-U567978, SGN-U579104, SGN-U580792, SGN-U598001, SGN-U581328, SGN-U579250, SGN-U578701, SGN-U564993, SGN-U577468, SGN-U590447, SGN-U578607, SGN-U590986, SGN-U580531, SGN-U568205, SGN-U565391, SGN-U577773, SGN-U577865
